Organism: Helicobacter bizzozeronii CIII-1. Proteins placed by automatic annotation (unreviewed entries).

Sub-pathway: L-cysteine from L-serine
Step 2 of 2: cysteine synthase (EC 2.5.1.47). Genes: HBZC1_08390 (F8KSP7)
  O-acetyl-L-serine + hydrogen sulfide = L-cysteine + acetate [RHEA:14829]

Pathway: L-cysteine biosynthesis (amino-acid biosynthesis) in Helicobacter bizzozeronii CIII-1.
